Carbohydrate metabolism > nucleotide sugar biosynthesis > GDP-L-fucose biosynthesis > de novo biosynthesis
Vaccinium macrocarpon, MapMan bin assignment (PLAZA 5.0)

Identifier: 3.13.2.1
Parent bin: Carbohydrate metabolism > nucleotide sugar biosynthesis > GDP-L-fucose biosynthesis
Child terms with annotated genes: Carbohydrate metabolism > nucleotide sugar biosynthesis > GDP-L-fucose biosynthesis > de novo biosynthesis > GDP-D-mannose 4,6-dehydratase (MUR1) (1)

Carbohydrate metabolism > nucleotide sugar biosynthesis > GDP-L-fucose biosynthesis > de novo biosynthesis > GDP-D-mannose 4,6-dehydratase (MUR1) (1):
- vmacro18421
